Organism: Parapedobacter indicus. Proteins placed by automatic annotation (unreviewed entries).

Member: acyl phosphate:glycerol-3-phosphate acyltransferase (EC 2.3.1.275). Genes: plsY (SAMN05444682_104310, A0A1I3J3V3)
  an acyl phosphate + sn-glycerol 3-phosphate = a 1-acyl-sn-glycero-3-phosphate + phosphate [RHEA:34075]
Member: phosphate acyltransferase (EC 2.3.1.274). Genes: plsX (SAMN05444682_106273, A0A1I3M7P9)
  a fatty acyl-[ACP] + phosphate = an acyl phosphate + holo-[ACP] [RHEA:42292]

Pathway: phospholipid metabolism (lipid metabolism) in Parapedobacter indicus.
